Organism: Physcomitrium patens
Source: MapMan bin assignment (PLAZA 5.0)

Genes assigned to this bin (2):
- LOC112277042 (serine/threonine-protein phosphatase PP-X isozyme 2)
- LOC112285908 (serine/threonine-protein phosphatase PP-X isozyme 2)

MapMan bin: Protein modification > phosphorylation > protein serine/threonine phosphatase superfamily > PPP Fe-Zn-dependent phosphatase families > PP4-class phosphatase complex > catalytic component PP4c
Identifier: 18.4.25.1.3.1
Parent bin: Protein modification > phosphorylation > protein serine/threonine phosphatase superfamily > PPP Fe-Zn-dependent phosphatase families > PP4-class phosphatase complex
